UMP biosynthesis via de novo pathway in Methylomonas lenta

Class: Pyrimidine metabolism. Proteins placed by automatic annotation (unreviewed entries).

Sub-pathway: (S)-dihydroorotate from bicarbonate
Step 1 of 3: carbamoyl-phosphate synthase (glutamine-hydrolyzing) (EC 6.3.5.5); glutaminase (EC 3.5.1.2). Genes: carA (A1359_04270, A0A177NL43)
  hydrogencarbonate + L-glutamine + 2 ATP + H2O = carbamoyl phosphate + L-glutamate + 2 ADP + phosphate + 2 H(+) [RHEA:18633]
  L-glutamine + H2O = L-glutamate + NH4(+) [RHEA:15889]
Step 1 of 3: carbamoyl-phosphate synthase (glutamine-hydrolyzing) (EC 6.3.5.5); carbamoyl-phosphate synthase (ammonia) (EC 6.3.4.16). Genes: carB (A1359_04275, A0A177NNL7)
  hydrogencarbonate + L-glutamine + 2 ATP + H2O = carbamoyl phosphate + L-glutamate + 2 ADP + phosphate + 2 H(+) [RHEA:18633]
  hydrogencarbonate + NH4(+) + 2 ATP = carbamoyl phosphate + 2 ADP + phosphate + 2 H(+) [RHEA:18029]
Step 2 of 3: aspartate carbamoyltransferase (EC 2.1.3.2). Genes: pyrB (A1359_06150, A0A177NJ68)
  carbamoyl phosphate + L-aspartate = N-carbamoyl-L-aspartate + phosphate + H(+) [RHEA:20013]
Step 3 of 3: dihydroorotase (EC 3.5.2.3). Genes: pyrC (A1359_18075, A0A177MW07)
  (S)-dihydroorotate + H2O = N-carbamoyl-L-aspartate + H(+) [RHEA:24296]

Sub-pathway: orotate from (S)-dihydroorotate (quinone route)
Step 1 of 1: dihydroorotate dehydrogenase (quinone) (EC 1.3.5.2). Genes: pyrD (A1359_20435, A0A177NSD5)
  (S)-dihydroorotate + a quinone = orotate + a quinol [RHEA:30187]

Sub-pathway: UMP from orotate
Step 1 of 2: orotate phosphoribosyltransferase (EC 2.4.2.10). Genes: pyrE (A1359_13370, A0A177N5B9)
  orotidine 5'-phosphate + diphosphate = orotate + 5-phospho-alpha-D-ribose 1-diphosphate [RHEA:10380]
Step 2 of 2: orotidine-5'-phosphate decarboxylase (EC 4.1.1.23). Genes: pyrF (A1359_14725, A0A177N0B9)
  orotidine 5'-phosphate + H(+) = UMP + CO2 [RHEA:11596]

Not placed at a step:
Other members. Genes: A1359_19590 (A0A177NTA3)
